Biotin metabolism - Chimaeribacter arupi
KEGG pathway caru00780
Organism: Chimaeribacter arupi (Prokaryotes > Bacteria > Enterobacteria > Chimaeribacter)
The steps and any description are KEGG's general ones. This genome's genes are matched to them by orthology.
Class: Metabolism > Metabolism of cofactors and vitamins

Biotin (vitamin H or vitamin B7) is the essential cofactor of biotin-dependent carboxylases, such as pyruvate carboxylase and acetyl-CoA carboxylase. Mammals cannot synthesize biotin, while in bacteria, fungi, and plants it is synthesized from pimelate thioester through different pathways. In E. coli and many organisms, pimelate thioester is derived from malonyl-ACP. The pathway starts with the methylation to malonyl-ACP methyl ester, followed by the fatty acid chain elongation cycle to form pimeloyl-ACP methyl ester, which is then demethylated to form pimeloyl-ACP. Pimeloyl-ACP is converted to biotin through the final four steps in the biotin bicyclic ring assembly, which are conserved among biotin-producing organisms. In B. subtilis, biotin is derived from pimeloyl-ACP formed by oxidative cleavage of long-chain acyl-ACPs. Some bacteria synthesize biotin from pimeloyl-CoA derived from pimelate. Biotin is covalently attached to biotin-dependent carboxylase by biotin protein ligase, also known as holocarboxylase synthase in mammals, to form an active holocarboxylase. After degradation of the biotinylated carboxylase into biocytin, it is further degraded by biotinidase to release free biotin, which is recycled in holocarboxylase synthesis. Biotin is catabolized by beta-oxidation of the valeric acid side chain or oxidation of sulfur in the heterocyclic ring.

## Pimeloyl-ACP biosynthesis, BioC-BioH pathway, malonyl-ACP => pimeloyl-ACP (module M00572, complete in this genome)
(1) Malonyl-[acyl-carrier protein] => Malonyl-[acp] methyl ester. S-Adenosyl-L-methionine + Malonyl-[acyl-carrier protein] <=> S-Adenosyl-L-homocysteine + Malonyl-[acp] methyl ester (R09543, EC 2.1.1.197). Catalysed by malonyl-CoA O-methyltransferase: bioC (P0E69_13940).
(2) Malonyl-[acp] methyl ester => 3-Ketoglutaryl-[acp] methyl ester. Malonyl-[acp] methyl ester + Malonyl-[acyl-carrier protein] <=> 3-Ketoglutaryl-[acp] methyl ester + CO2 + Acyl-carrier protein (R10115, EC 2.3.1.179, 2.3.1.41). Catalysed by 3-oxoacyl-[acyl-carrier-protein] synthase I: fabB (P0E69_05825); 3-oxoacyl-[acyl-carrier-protein] synthase II: fabF (P0E69_03970), fabF (P0E69_12320), P0E69_20450.
(3) 3-Ketoglutaryl-[acp] methyl ester => 3-Hydroxyglutaryl-[acp] methyl ester. 3-Ketoglutaryl-[acp] methyl ester + NADPH + H+ <=> 3-Hydroxyglutaryl-[acp] methyl ester + NADP+ (R10116, EC 1.1.1.100). Catalysed by 3-oxoacyl-[acyl-carrier protein] reductase: fabG (P0E69_12330), P0E69_15455, P0E69_20435, P0E69_22045.
(4) 3-Hydroxyglutaryl-[acp] methyl ester => Enoylglutaryl-[acp] methyl ester. 3-Hydroxyglutaryl-[acp] methyl ester <=> Enoylglutaryl-[acp] methyl ester + H2O (R10117, EC 4.2.1.59). Catalysed by 3-hydroxyacyl-[acyl-carrier-protein] dehydratase: fabZ (P0E69_04325).
(5) Enoylglutaryl-[acp] methyl ester => Glutaryl-[acp] methyl ester. Enoylglutaryl-[acp] methyl ester + NADPH + H+ <=> Glutaryl-[acp] methyl ester + NADP+ (R10118, EC 1.3.1.10). Catalysed by enoyl-[acyl-carrier protein] reductase I: fabI (P0E69_11355).
(6) Glutaryl-[acp] methyl ester => 3-Ketopimeloyl-[acp] methyl ester. Glutaryl-[acp] methyl ester + Malonyl-[acyl-carrier protein] <=> 3-Ketopimeloyl-[acp] methyl ester + CO2 + Acyl-carrier protein (R10119, EC 2.3.1.179, 2.3.1.41). Catalysed by 3-oxoacyl-[acyl-carrier-protein] synthase I: fabB; 3-oxoacyl-[acyl-carrier-protein] synthase II: fabF, P0E69_20450.
(7) 3-Ketopimeloyl-[acp] methyl ester => 3-Hydroxypimeloyl-[acp] methyl ester. 3-Ketopimeloyl-[acp] methyl ester + NADPH + H+ <=> 3-Hydroxypimeloyl-[acp] methyl ester + NADP+ (R10120, EC 1.1.1.100). Catalysed by 3-oxoacyl-[acyl-carrier protein] reductase: fabG, P0E69_15455, P0E69_20435, P0E69_22045.
(8) 3-Hydroxypimeloyl-[acp] methyl ester => Enoylpimeloyl-[acp] methyl ester. 3-Hydroxypimeloyl-[acp] methyl ester <=> Enoylpimeloyl-[acp] methyl ester + H2O (R10121, EC 4.2.1.59). Catalysed by 3-hydroxyacyl-[acyl-carrier-protein] dehydratase: fabZ.
(9) Enoylpimeloyl-[acp] methyl ester => Pimeloyl-[acyl-carrier protein] methyl ester. Enoylpimeloyl-[acp] methyl ester + NADPH + H+ <=> Pimeloyl-[acyl-carrier protein] methyl ester + NADP+ (R10122, EC 1.3.1.10). Catalysed by enoyl-[acyl-carrier protein] reductase I: fabI.
(10) Pimeloyl-[acyl-carrier protein] methyl ester => Pimeloyl-[acyl-carrier protein]. Pimeloyl-[acyl-carrier protein] methyl ester + H2O <=> Pimeloyl-[acyl-carrier protein] + Methanol (R09725, EC 3.1.1.85). Catalysed by pimeloyl-[acyl-carrier protein] methyl ester esterase: bioH (P0E69_00990).

## Biotin biosynthesis, pimeloyl-ACP/CoA => biotin (module M00123, complete in this genome)
(1) Pimeloyl-[acyl-carrier protein] => 8-Amino-7-oxononanoate. Pimeloyl-[acyl-carrier protein] + L-Alanine <=> 8-Amino-7-oxononanoate + Acyl-carrier protein + CO2 (R10124, EC 2.3.1.47). Catalysed by 8-amino-7-oxononanoate synthase: bioF (P0E69_13945).
(2) New starting compound: Pimeloyl-CoA => 8-Amino-7-oxononanoate. Pimeloyl-CoA + L-Alanine <=> 8-Amino-7-oxononanoate + CoA + CO2 (R03210, EC 2.3.1.47). Catalysed by 8-amino-7-oxononanoate synthase: bioF.
(3) 8-Amino-7-oxononanoate => 7,8-Diaminononanoate. S-Adenosyl-L-methionine + 8-Amino-7-oxononanoate <=> S-Adenosyl-4-methylthio-2-oxobutanoate + 7,8-Diaminononanoate (R03231, EC 2.6.1.62). Catalysed by adenosylmethionine---8-amino-7-oxononanoate aminotransferase: bioA (P0E69_13955).
(4) 7,8-Diaminononanoate => Dethiobiotin. ATP + 7,8-Diaminononanoate + CO2 <=> ADP + Orthophosphate + Dethiobiotin (R03182, EC 6.3.3.3). Catalysed by dethiobiotin synthetase: bioD (P0E69_10555), bioD (P0E69_13935).
(5) Dethiobiotin => Biotin. Dethiobiotin + Sulfur donor + 2 S-Adenosyl-L-methionine + 2 e- + 2 H+ <=> Biotin + 2 L-Methionine + 2 5'-Deoxyadenosine (R01078, EC 2.8.1.6). Catalysed by biotin synthase: bioB (P0E69_13950).

## Further reactions
8-Amino-7-(carboxyamino)nonanoate => Dethiobiotin. 8-Amino-7-(carboxyamino)nonanoate + ATP <=> Dethiobiotin + ADP + Orthophosphate (R12934, EC 6.3.3.3). Catalysed by dethiobiotin synthetase: bioD.
Biotin => Biotinyl-5'-AMP. ATP + Biotin <=> Diphosphate + Biotinyl-5'-AMP (R01074, EC 6.3.4.15). Catalysed by BirA family transcriptional regulator, biotin operon repressor / biotin---[acetyl-CoA-carboxylase] ligase: birA (P0E69_18545).
Biotinyl-5'-AMP => Holo-[carboxylase]. Biotinyl-5'-AMP + Apo-[carboxylase] <=> AMP + Holo-[carboxylase] (R05145, EC 6.3.4.15). Catalysed by BirA family transcriptional regulator, biotin operon repressor / biotin---[acetyl-CoA-carboxylase] ligase: birA.
Biotin sulfoxide => Biotin. Biotin sulfoxide + NADPH + H+ <=> Biotin + NADP+ + H2O (R10127, EC 1.-.-.-). Catalysed by biotin/methionine sulfoxide reductase: P0E69_04060.

## Modules complete in this genome
Biotin biosynthesis, pimeloyl-ACP/CoA => biotin (M00123)
Pimeloyl-ACP biosynthesis, BioC-BioH pathway, malonyl-ACP => pimeloyl-ACP (M00572)
